N(7)-methylguanine-tRNA biosynthesis in Rhodococcus coprophilus

Class: tRNA modification. Proteins placed by automatic annotation (unreviewed entries).

Member: tRNA (guanine(46)-N(7))-methyltransferase (EC 2.1.1.33). Genes: trmB (NCTC10994_03127, A0A2X4U9F2)
  guanosine(46) in tRNA + S-adenosyl-L-methionine = N(7)-methylguanosine(46) in tRNA + S-adenosyl-L-homocysteine [RHEA:42708]
